Thiamine metabolism - Croceiramulus getboli
KEGG pathway cget00730
Organism: Croceiramulus getboli (Prokaryotes > Bacteria > Bacteroidota > Croceiramulus)
Derived from the reference map by orthology, which does not show that the pathway is active here.
Only part of this genome's gene assignments is listed here.
Class: Metabolism > Metabolism of cofactors and vitamins

## Reactions
Thiamin monophosphate => Thiamin diphosphate. ATP + Thiamin monophosphate <=> ADP + Thiamin diphosphate (R00617, EC 2.7.4.16). Catalysed by thiamine-monophosphate kinase: thiL (P8624_05625).
